2-deoxy-D-ribose 1-phosphate degradation in Mycosarcoma maydis

Class: Carbohydrate degradation. Proteins placed by automatic annotation (unreviewed entries).

Sub-pathway: D-glyceraldehyde 3-phosphate and acetaldehyde from 2-deoxy-alpha-D-ribose 1-phosphate
Step 2 of 2: deoxyribose-phosphate aldolase (EC 4.1.2.4). Genes: UMAG_01198 (A0A0D1CY65)
  2-deoxy-D-ribose 5-phosphate = D-glyceraldehyde 3-phosphate + acetaldehyde [RHEA:12821]
